Guanine degradation in Rhizobium etli CFN 42

Class: Purine metabolism. Proteins placed by automatic annotation (unreviewed entries).

Sub-pathway: xanthine from guanine
Step 1 of 1: guanine deaminase (EC 3.5.4.3). Genes: guaD (RHE_CH03130, Q2K5J0)
  guanine + H2O + H(+) = xanthine + NH4(+) [RHEA:14665]
